Ubiquinone biosynthesis in Cylindrospermopsis raciborskii N8

Genome GCF_018139025.1 (Cyanobacteriota); 7 of 9 orthologous groups present.

- UbiC, Chorismate lyase (COG3161; EC 4.1.3.40): J9B92_RS04780 (WP_006276937.1, 206 aa)
- UbiA, 4-hydroxybenzoate polyprenyltransferase (COG0382; EC 2.5.1.39): J9B92_RS04285 (WP_211942195.1, 348 aa), J9B92_RS13720 (WP_096546539.1, 306 aa), J9B92_RS15715 (WP_057178501.1, 293 aa)
- UbiD, 3-polyprenyl-4-hydroxybenzoate decarboxylase catalytic subunit (COG0043; EC 4.1.1.98): J9B92_RS03555 (WP_211942167.1, 503 aa)
- UbiX, 3-polyprenyl-4-hydroxybenzoate decarboxylase partner subunit (COG0163; EC 2.5.1.129): J9B92_RS00190 (WP_057176989.1, 216 aa)
- UbiH, 2-polyprenyl-6-methoxyphenol hydroxylase (COG0654; EC 1.14.13.240): J9B92_RS13190 (WP_057177225.1, 434 aa), J9B92_RS17535 (WP_235528925.1, 150 aa)
- AarF, Probable protein kinase of UbiI (COG0661): J9B92_RS04170 (WP_211942187.1, 569 aa), J9B92_RS11035 (WP_141303858.1, 628 aa), J9B92_RS13610 (WP_115539203.1, 562 aa)
- UbiG, 2-polyprenyl-6-hydroxyphenol methylase (COG2227; EC 2.1.1.222): J9B92_RS07755 (WP_096547361.1, 228 aa), J9B92_RS07775 (WP_096547365.1, 411 aa), J9B92_RS07960 (WP_211942369.1, 281 aa), J9B92_RS08015 (WP_244982427.1, 207 aa), J9B92_RS08985 (WP_057177742.1, 247 aa), J9B92_RS10130 (WP_057178253.1, 341 aa), J9B92_RS12430 (WP_057177115.1, 393 aa), J9B92_RS12480 (WP_057177122.1, 227 aa)
Not found in this genome: COQ7 (COG2941), COQ4 (COG5031)
